Protein translocation > plasmodesmata intercellular trafficking > regulatory protein (SIEL)
Anthoceros agrestis, MapMan bin assignment (PLAZA 5.0)

Identifier: 23.6.1
Parent bin: Protein translocation > plasmodesmata intercellular trafficking

Genes assigned to this bin (1):
- AagrBONN_evm.TU.Sc2ySwM_344.1123
